EMBL GEMs Marinobacter psychrophilus 20041: Transport, Outer Membrane Porin
Organism: Marinobacter psychrophilus 20041
161 reactions and 6 genes.
The model file names no subsystems; reactions are grouped by the subsystem or pathway that their identifiers have in BiGG, VMH, KEGG or MetaCyc, so a group may be only a fragment of its pathway.

- (S)-Propane-1,2-diol [extracellular space] <-> (S)-Propane-1,2-diol [periplasm]. (S)-Propane-1,2-diol transport via diffusion (extracellular to periplasm), encoded by WP_048385280.1.
- 2,3-diaminopropionate [extracellular space] <-> 2,3-diaminopropionate [periplasm]. 2,3-diaminopropionate transport via diffusion, encoded by WP_048385280.1.
- D-Glycerate 2-phosphate [extracellular space] <-> D-Glycerate 2-phosphate [periplasm]. D Glycerate 2 phosphate transport via diffusion extracellular to periplasm, encoded by WP_048386014.1.
- 3,4-Dihydroxyphenylacetaldehyde [extracellular space] <-> 3,4-Dihydroxyphenylacetaldehyde [periplasm]. Dihydroxyphenylacetaldehyde transport via diffusion (extracellular to periplasm), encoded by WP_048385280.1.
- 3 Hydroxyphenylacetic acid [extracellular space] <-> 3 Hydroxyphenylacetic acid [periplasm]. 3 hydroxyphenylacetic acid transport via diffusion extracellular to periplasm, encoded by WP_048385280.1 or WP_048386014.1.
- 3-Hydroxypropanoate [extracellular space] <-> 3-Hydroxypropanoate [periplasm]. 3-hydroxypropionate transport via diffusion (extracellular to periplasm), encoded by WP_048385280.1.
- L-alanine-D-glutamate-meso-2,6-diaminoheptanedioate [extracellular space] <-> L-alanine-D-glutamate-meso-2,6-diaminoheptanedioate [periplasm]. LalaDgluMdap (tripeptide) transport via diffusion (extracellular to periplasm), encoded by WP_048385280.1.
- 3-Phospho-D-glycerate [extracellular space] <-> 3-Phospho-D-glycerate [periplasm]. 3 Phospho D glycerate transport via diffusion extracellular to periplasm, encoded by WP_048386014.1.
- L-alanine-D-glutamate-meso-2,6-diaminoheptanedioate-D-alanine [extracellular space] <-> L-alanine-D-glutamate-meso-2,6-diaminoheptanedioate-D-alanine [periplasm]. LalaDgluMdapDala (pentapeptide) transport via diffusion (extracellular to periplasm), encoded by WP_048385280.1.
- 4-Aminobutanoate [extracellular space] <-> 4-Aminobutanoate [periplasm]. 4-aminobutyrate transport via diffusion (extracellular to periplasm), encoded by WP_048385280.1.
- Acetoacetate [extracellular space] <-> Acetoacetate [periplasm]. Acetoacetate transport via diffusion (extracellular to periplasm), encoded by WP_048385280.1.
- Acetaldehyde [extracellular space] <-> Acetaldehyde [periplasm]. Acetaldehyde transport via diffusion (extracellular to periplasm), encoded by WP_048385280.1.
- Cis-Aconitate [extracellular space] <-> Cis-Aconitate [periplasm]. Cisaconitat transport via diffusion extracellular to periplasm, encoded by WP_048386014.1.
- O-Acetyl-L-serine [extracellular space] <-> O-Acetyl-L-serine [periplasm]. O-Acetyl-L-serine transport via diffusion (extracellular to periplasm), encoded by WP_048385280.1.
- Acetate [extracellular space] <-> Acetate [periplasm]. Acetate transport via diffusion (extracellular to periplasm), encoded by WP_048385280.1 or WP_048386811.1 or WP_048388151.1.
- Adenine [extracellular space] <-> Adenine [periplasm]. Adenine transport via diffusion (extracellular to periplasm), encoded by WP_048385280.1.
- Agmatine [extracellular space] <-> Agmatine [periplasm]. Agmatine transport via diffusion (extracellular to periplasm), encoded by WP_048385280.1.
- D-Alanyl-D-alanine [extracellular space] <-> D-Alanyl-D-alanine [periplasm]. D-alanyl-D-alanine (DalaDala) transport via diffusion (extracellular to periplasm), encoded by WP_048385280.1.
- L-Alanine [extracellular space] <-> L-Alanine [periplasm]. L-alanine transport via diffusion (extracellular to periplasm), encoded by WP_048385280.1.
- Allantoin [extracellular space] <-> Allantoin [periplasm]. Allantoin transport via diffusion (extracellular to periplasm), encoded by WP_048385280.1.
- N-Acetyl-D-glucosamine(anhydrous)N-Acetylmuramic acid [extracellular space] <-> N-Acetyl-D-glucosamine(anhydrous)N-Acetylmuramic acid [periplasm]. GlcNAc-anhMurNAc transport via diffusion (extracellular to periplasm), encoded by WP_048385280.1.
- L-Arabinose [extracellular space] <-> L-Arabinose [periplasm]. L-arabinose transport via diffusion (extracellular to periplasm), encoded by WP_048385280.1.
- L-Arginine [extracellular space] <-> L-Arginine [periplasm]. L-arginine transport via diffusion (extracellular to periplasm), encoded by WP_048385280.1.
- L-Asparagine [extracellular space] <-> L-Asparagine [periplasm]. L-asparagine transport via diffusion (extracellular to periplasm), encoded by WP_048385280.1.
- Arsenite [extracellular space] <-> Arsenite [periplasm]. Arsenite transport via diffusion (extracellular to periplasm), encoded by WP_048385280.1.
- L-Aspartate [extracellular space] <-> L-Aspartate [periplasm]. L-aspartate transport via diffusion (extracellular to periplasm), encoded by WP_048385280.1.
- Butanesulfonate [extracellular space] <-> Butanesulfonate [periplasm]. Butanesulfonate transport via diffusion (extracellular to periplasm), encoded by WP_048385280.1 or WP_048386811.1 or WP_048388151.1.
- Butyrate (n-C4:0) [extracellular space] <-> Butyrate (n-C4:0) [periplasm]. Butyrate transport via diffusion (extracellular to periplasm), encoded by WP_048385280.1 or WP_048386811.1 or WP_048388151.1.
- Calcium [extracellular space] <-> Calcium [periplasm]. Calcium (Ca+2) transport via diffusion (extracellular to periplasm) (EC 3.6.3.8), encoded by WP_048385280.1 or WP_048386811.1 or WP_048388151.1.
- Cadmium [extracellular space] <-> Cadmium [periplasm]. Cadmium (Cd+2) transport via diffusion (extracellular to periplasm), encoded by WP_048385280.1 or WP_048386811.1 or WP_048388151.1.
- Cys-Gly [extracellular space] <-> Cys-Gly [periplasm]. L-Cysteinylglycine transport via diffusion (extracellular to periplasm), encoded by WP_048385280.1.
- Choline [extracellular space] <-> Choline [periplasm]. Choline transport via diffusion (extracellular to periplasm), encoded by WP_048385280.1.
- N,N'-diacetylchitobiose [extracellular space] <-> N,N'-diacetylchitobiose [periplasm]. Chitobiose transport via diffusion (extracellular to periplasm), encoded by WP_048385280.1.
- Cellobiose [extracellular space] <-> Cellobiose [periplasm]. Cellobiose transport transport via diffusion extracellular to periplasm, encoded by WP_048385280.1 or WP_048386014.1.
- Cellobiose [periplasm] -> Cellobiose [cytosol]. Cellobiose transport via permease, no gene assigned.
- Chloride [extracellular space] <-> Chloride [periplasm]. Chloride (Cl-1) transport via diffusion (extracellular to periplasm), encoded by WP_048385280.1 or WP_048386811.1 or WP_048388151.1.
- Chloramphenicol [extracellular space] <-> Chloramphenicol [periplasm]. Chloramphenicol transport via diffusion (extracellular to periplasm), encoded by WP_048385280.1.
- CO2 [extracellular space] <-> CO2 [periplasm]. CO2 transport via diffusion (extracellular to periplasm), encoded by WP_048385280.1 or WP_048386811.1 or WP_048388151.1.
- Co2+ [extracellular space] <-> Co2+ [periplasm]. Cobalt (Co+2) transport via diffusion (extracellular to periplasm), encoded by WP_048385280.1 or WP_048386811.1 or WP_048388151.1.
- Cytosine [extracellular space] <-> Cytosine [periplasm]. Cytosine transport via diffusion (extracellular to periplasm), encoded by WP_048385280.1.
- Cu2+ [extracellular space] <-> Cu2+ [periplasm]. Copper (Cu+2) transport via diffusion (extracellular to periplasm), encoded by WP_048385280.1 or WP_048386811.1 or WP_048388151.1.
- Cyanate [extracellular space] <-> Cyanate [periplasm]. Cyanate transport via diffusion (extracellular to periplasm), encoded by WP_048385280.1.
- L-Cysteine [extracellular space] <-> L-Cysteine [periplasm]. L-cysteine transport via diffusion (extracellular to periplasm), encoded by WP_048385280.1.
- Cytidine [extracellular space] <-> Cytidine [periplasm]. Cytidine transport via diffusion (extracellular to periplasm), encoded by WP_048385280.1.
- D-Alanine [extracellular space] <-> D-Alanine [periplasm]. D-Alanine transport via diffusion (extracellular to periplasm), encoded by WP_048385280.1.
- D Arabinose [extracellular space] <-> D Arabinose [periplasm]. D-arabinose transport via diffusion (extracellular to periplasm), encoded by WP_048385280.1 or WP_048386014.1.
- Decanoate (n-C10:0) [extracellular space] <-> Decanoate (n-C10:0) [periplasm]. Decanoate transport via diffusion (extracellular to periplasm), encoded by WP_048385280.1.
- D-Lactate [extracellular space] <-> D-Lactate [periplasm]. D-lactate transport via diffusion (extracellular to periplasm), encoded by WP_048385280.1.
- Dimethyl sulfoxide [extracellular space] <-> Dimethyl sulfoxide [periplasm]. Dimethyl sulfoxide transport via diffusion (extracellular to periplasm), encoded by WP_048385280.1.
- Dimethyl sulfide [extracellular space] <-> Dimethyl sulfide [periplasm]. Dimethyl sulfide transport via diffusion (extracellular to periplasm), encoded by WP_048385280.1.
- Dopamine [extracellular space] <-> Dopamine [periplasm]. Dopamine transport via diffusion (extracellular to periplasm), encoded by WP_048385280.1.
- Doxorubicin [extracellular space] <-> Doxorubicin [periplasm]. Doxorubicin transport via diffusion (extracellular to periplasm), encoded by WP_048385280.1.
- Deoxyribose [extracellular space] <-> Deoxyribose [periplasm]. Deoxyribose transport via diffusion extracellular to periplasm, encoded by WP_048386014.1.
- Ethanesulfonate [extracellular space] <-> Ethanesulfonate [periplasm]. Ethanesulfonate transport via diffusion (extracellular to periplasm), encoded by WP_048385280.1 or WP_048386811.1 or WP_048388151.1.
- Ethanol [extracellular space] <-> Ethanol [periplasm]. Ethanol transport via diffusion (extracellular to periplasm), encoded by WP_048385280.1 or WP_048386811.1 or WP_048388151.1.
- Formaldehyde [extracellular space] <-> Formaldehyde [periplasm]. Formaldehyde transport via diffusion (extracellular to periplasm), encoded by WP_048385280.1.
- Fe2+ [extracellular space] <-> Fe2+ [periplasm]. Iron (II) transport via diffusion (extracellular to periplasm), encoded by WP_048385280.1 or WP_048386811.1 or WP_048388151.1.
- Fe3+ [extracellular space] <-> Fe3+ [periplasm]. Iron (III) transport via diffusion (extracellular to periplasm), encoded by WP_048385280.1 or WP_048386811.1 or WP_048388151.1.
- Formamide [extracellular space] <-> Formamide [periplasm]. Formamide transport via diffusion extracellular to periplasm, encoded by WP_048386014.1.
- Formate [extracellular space] <-> Formate [periplasm]. Formate transport via diffusion (extracellular to periplasm), encoded by WP_048385280.1 or WP_048386811.1 or WP_048388151.1.
- D-Fructose [extracellular space] <-> D-Fructose [periplasm]. D-fructose transport via diffusion (extracellular to periplasm), encoded by WP_048385280.1.
- Fumarate [extracellular space] <-> Fumarate [periplasm]. Fumarate transport via diffusion (extracellular to periplasm), encoded by WP_048385280.1.
- Fusidic acid [extracellular space] <-> Fusidic acid [periplasm]. Fusidic acid transport via diffusion (extracellular to periplasm), encoded by WP_048385280.1.
- Sn-Glycero-3-phosphocholine [extracellular space] <-> Sn-Glycero-3-phosphocholine [periplasm]. Glycero-3-phosphocholine transport via diffusion (extracellular to periplasm), encoded by WP_048385280.1.
- Sn-Glycero-3-phosphoethanolamine [extracellular space] <-> Sn-Glycero-3-phosphoethanolamine [periplasm]. Glycero-3-phosphoethanolamine transport via diffusion (extracellular to periplasm), encoded by WP_048385280.1.
- Glycerophosphoglycerol [extracellular space] <-> Glycerophosphoglycerol [periplasm]. Glycerophoglycerol transport via diffusion (extracellular to periplasm), encoded by WP_048385280.1.
- Sn-Glycero-3-phospho-1-inositol [extracellular space] <-> Sn-Glycero-3-phospho-1-inositol [periplasm]. Glycero-3-phospho-1-inositol transport via diffusion (extracellular to periplasm), encoded by WP_048385280.1.
- Glycerophosphoserine [extracellular space] <-> Glycerophosphoserine [periplasm]. Glycerophosphserine transport via diffusion (extracellular to periplasm), encoded by WP_048385280.1.
- D-Gluconate [extracellular space] <-> D-Gluconate [periplasm]. D-gluconate transport via diffusion (extracellular to periplasm), encoded by WP_048385280.1.
- D-Glucose [extracellular space] <-> D-Glucose [periplasm]. Glucose transport via diffusion (extracellular to periplasm), encoded by WP_048385280.1.
- D-Glucuronate [extracellular space] <-> D-Glucuronate [periplasm]. D-glucuronat transport via diffusion (extracellular to periplasm), encoded by WP_048385280.1 or WP_048386811.1 or WP_048388151.1.
- L-Glutamine [extracellular space] <-> L-Glutamine [periplasm]. L-glutamine transport via diffusion (extracellular to periplasm), encoded by WP_048385280.1.
- L-Glutamate [extracellular space] <-> L-Glutamate [periplasm]. L-glutamate transport via diffusion (extracellular to periplasm), encoded by WP_048385280.1.
- Glycine betaine [extracellular space] <-> Glycine betaine [periplasm]. Glycine betaine transport via diffusion (extracellular to periplasm), encoded by WP_048385280.1.
- Glycerol 2-phosphate [extracellular space] <-> Glycerol 2-phosphate [periplasm]. Glycerol-2-phosphate transport via diffusion (extracellular to periplasm), encoded by WP_048385280.1.
- Glycerol 3-phosphate [extracellular space] <-> Glycerol 3-phosphate [periplasm]. Glycerol-3-phosphate transport via diffusion (extracellular to periplasm), encoded by WP_048385280.1.
- Glycolate [extracellular space] <-> Glycolate [periplasm]. Glycolate transport via diffusion (extracellular to periplasm), encoded by WP_048385280.1.
- Glycerol [extracellular space] <-> Glycerol [periplasm]. Glycerol transport via diffusion (extracellular to periplasm), encoded by WP_048385280.1 or WP_048386811.1 or WP_048388151.1.
- Glycine [extracellular space] <-> Glycine [periplasm]. Glycine transport via diffusion (extracellular to periplasm), encoded by WP_048385280.1.
- Reduced glutathione [extracellular space] <-> Reduced glutathione [periplasm]. Glutathione transport via diffusion (extracellular to periplasm), encoded by WP_048385280.1.
- Hydrogen peroxide [extracellular space] <-> Hydrogen peroxide [periplasm]. Hydrogen peroxide transport via diffusion (external), encoded by WP_048385280.1.
- H2O [extracellular space] <-> H2O [periplasm]. H2O transport via diffusion (extracellular to periplasm), encoded by WP_048383483.1 or WP_048384801.1 or WP_048385280.1 or WP_048386811.1 or WP_048388151.1 (can also be spontaneous).
- Hydrogen sulfide [extracellular space] <-> Hydrogen sulfide [periplasm]. H2s transport via diffusion (extracellular to periplasm), encoded by WP_048385280.1.
- H2 [extracellular space] <-> H2 [periplasm]. Hydrogen transport via diffusion (extracellular to periplasm), encoded by WP_048385280.1 or WP_048386811.1 or WP_048388151.1.
- L-Histidine [extracellular space] <-> L-Histidine [periplasm]. L-histidine transport via diffusion (extracellular to periplasm), encoded by WP_048385280.1.
- L-Homoserine [extracellular space] <-> L-Homoserine [periplasm]. L-homoserine transport via diffusion (extracellular to periplasm), encoded by WP_048385280.1.
- H+ [extracellular space] <-> H+ [periplasm]. Proton transport via diffusion (extracellular to periplasm), encoded by WP_048385280.1 or WP_048386811.1 or WP_048388151.1.
- Hexanoate (n-C6:0) [extracellular space] <-> Hexanoate (n-C6:0) [periplasm]. Hexanoate transport via diffusion (extracellular to periplasm), encoded by WP_048385280.1.
- Hypoxanthine [extracellular space] <-> Hypoxanthine [periplasm]. Hypoxanthine transport via diffusion (extracellular to periplasm), encoded by WP_048385280.1 or WP_048386811.1 or WP_048388151.1.
- Isocitrate [extracellular space] <-> Isocitrate [periplasm]. Citrate transport via diffusion extracellular to periplasm, encoded by WP_048386014.1.
- L-Isoleucine [extracellular space] <-> L-Isoleucine [periplasm]. L-isoleucine transport via diffusion (extracellular to periplasm), encoded by WP_048385280.1 or WP_048386811.1 or WP_048388151.1.
- Indole [extracellular space] <-> Indole [periplasm]. Indole transport via diffusion (extracellular to periplasm), encoded by WP_048385280.1.
- Myo-Inositol [extracellular space] <-> Myo-Inositol [periplasm]. Inositol transport via diffusion (extracellular to periplasm), encoded by WP_048385280.1.
- Isethionic acid [extracellular space] <-> Isethionic acid [periplasm]. Isethionate transport via diffusion (extracellular to periplasm), encoded by WP_048385280.1 or WP_048386811.1 or WP_048388151.1.
- Potassium [extracellular space] <-> Potassium [periplasm]. Potassium transport via diffusion (extracellular to periplasm), encoded by WP_048385280.1 or WP_048386811.1 or WP_048388151.1.
- Lactose [extracellular space] <-> Lactose [periplasm]. Lactose transport via diffusion (extracellular to periplasm), encoded by WP_048385280.1.
- L-Leucine [extracellular space] <-> L-Leucine [periplasm]. L-leucine transport via diffusion (extracellular to periplasm), encoded by WP_048385280.1 or WP_048386811.1 or WP_048388151.1.
- L-Lactate [extracellular space] <-> L-Lactate [periplasm]. L-lactate transport via diffusion (extracellular to periplasm), encoded by WP_048385280.1.
- L-Lysine [extracellular space] <-> L-Lysine [periplasm]. L-lysine transport via diffusion (extracellular to periplasm), encoded by WP_048385280.1 or WP_048386811.1 or WP_048388151.1.
- D-Malate [extracellular space] <-> D-Malate [periplasm]. D-Malate transport via diffusion (extracellular to periplasm), encoded by WP_048385280.1.
- L-Malate [extracellular space] <-> L-Malate [periplasm]. Malate transport via diffusion (extracellular to periplasm), encoded by WP_048385280.1.
- Melibiose [extracellular space] <-> Melibiose [periplasm]. Melibiose transport via diffusion (extracellular to periplasm), encoded by WP_048385280.1.
- Methanol [extracellular space] <-> Methanol [periplasm]. Methanol transport via diffusion (extracellular to periplasm), encoded by WP_048385280.1 or WP_048386811.1 or WP_048388151.1.
- L-Methionine [extracellular space] <-> L-Methionine [periplasm]. L-methionine transport via diffusion (extracellular to periplasm), encoded by WP_048385280.1.
- Magnesium [extracellular space] <-> Magnesium [periplasm]. Magnesium (Mg+2) transport via diffusion (extracellular to periplasm), encoded by WP_048385280.1 or WP_048386811.1 or WP_048388151.1.
- Minocycline [extracellular space] <-> Minocycline [periplasm]. Minocycline transport via diffusion (extracellular to periplasm), encoded by WP_048385280.1.
- Mn2+ [extracellular space] <-> Mn2+ [periplasm]. Manganese (Mn+2) transport via diffusion (extracellular to periplasm), encoded by WP_048385280.1 or WP_048386811.1 or WP_048388151.1.
- Molybdate [extracellular space] <-> Molybdate [periplasm]. Molybdate transport via diffusion (extracellular to periplasm), encoded by WP_048385280.1 or WP_048386811.1 or WP_048388151.1.
- Methanesulfonate [extracellular space] <-> Methanesulfonate [periplasm]. Methanesulfonate transport via diffusion (extracellular to periplasm), encoded by WP_048385280.1 or WP_048386811.1 or WP_048388151.1.
- Nitrous oxide [extracellular space] <-> Nitrous oxide [periplasm]. Nitrious oxide transport via diffusion (extracellular to periplasm), encoded by WP_048385280.1.
- Nicotinate [extracellular space] <-> Nicotinate [periplasm]. Nicotinic acid transport via diffusion (extracellular to periplasm), encoded by WP_048385280.1.
- Sodium [extracellular space] <-> Sodium [periplasm]. Sodium transport via diffusion (extracellular to periplasm), encoded by WP_048385280.1 or WP_048386811.1 or WP_048388151.1.
- Ammonium [extracellular space] <-> Ammonium [periplasm]. Ammonia transport via diffusion (extracellular to periplasm), encoded by WP_048385280.1 or WP_048386811.1 or WP_048388151.1 (can also be spontaneous).
- Nickel [extracellular space] <-> Nickel [periplasm]. Nickel transport via diffusion (extracellular to periplasm), encoded by WP_048385280.1 or WP_048386811.1 or WP_048388151.1.
- NMN [extracellular space] <-> NMN [periplasm]. NMN transport via diffusion (extracellular to periplasm), encoded by WP_048385280.1.
- Nitrite [extracellular space] <-> Nitrite [periplasm]. Nitrite transport via diffusion (extracellular to periplasm), encoded by WP_048385280.1 or WP_048386811.1 or WP_048388151.1.
- Nitrate [extracellular space] <-> Nitrate [periplasm]. Nitrate transport via diffusion (extracellular to periplasm), encoded by WP_048385280.1 or WP_048386811.1 or WP_048388151.1.
- Nitric oxide [extracellular space] <-> Nitric oxide [periplasm]. Nitric oxide transport via diffusion (extracellular to periplasm), encoded by WP_048385280.1.
- O2 [extracellular space] <-> O2 [periplasm]. Oxygen transport via diffusion (extracellular to periplasm), encoded by WP_048385280.1.
- Oxaloacetate [extracellular space] <-> Oxaloacetate [periplasm]. Oxaloacetate transport via diffusion extracellular to periplasm (EC 5.3.2.2), encoded by WP_048386014.1.
- Octanoate (n-C8:0) [extracellular space] <-> Octanoate (n-C8:0) [periplasm]. Octanoate transport via diffusion (extracellular to periplasm), encoded by WP_048385280.1.
- Ornithine [extracellular space] <-> Ornithine [periplasm]. Ornithine transport via diffusion (extracellular to periplasm), encoded by WP_048385280.1.
- Phenylacetaldehyde [extracellular space] <-> Phenylacetaldehyde [periplasm]. Phenethylacetaldehyde transport via diffusion (extracellular to periplasm), encoded by WP_048385280.1.
- L-Phenylalanine [extracellular space] <-> L-Phenylalanine [periplasm]. L-phenylalanine transport via diffusion (extracellular to periplasm), encoded by WP_048385280.1.
- Phosphate [extracellular space] <-> Phosphate [periplasm]. Phosphate transport via diffusion (extracellular to periplasm), encoded by WP_048385280.1 or WP_048386811.1 or WP_048388151.1.
- (R)-Pantothenate [extracellular space] <-> (R)-Pantothenate [periplasm]. Pantothenate transport via diffusion (extracellular to periplasm), encoded by WP_048385280.1.
- Propionate (n-C3:0) [extracellular space] <-> Propionate (n-C3:0) [periplasm]. Propionate transport via diffusion, encoded by WP_048385280.1 or WP_048386811.1 or WP_048388151.1.
- Phenylpropanoate [extracellular space] <-> Phenylpropanoate [periplasm]. 3-phenylpropionate transport via diffusion (extracellular to periplasm), encoded by WP_048385280.1.
- L-Prolinylglycine [extracellular space] <-> L-Prolinylglycine [periplasm]. L-Prolinylglycine transport via diffusion (extracellular to periplasm), encoded by WP_048385280.1.
- L-Proline [extracellular space] <-> L-Proline [periplasm]. L-proline transport via diffusion (extracellular to periplasm), encoded by WP_048385280.1.
- Putrescine [extracellular space] <-> Putrescine [periplasm]. Putrescine transport via diffusion (extracellular to periplasm), encoded by WP_048385280.1.
- Pyridoxamine [extracellular space] <-> Pyridoxamine [periplasm]. Pyridoxamine transport via diffusion (extracellular), encoded by WP_048385280.1.
- Pyridoxine [extracellular space] <-> Pyridoxine [periplasm]. Pyridoxine transport via diffusion (extracellular), encoded by WP_048385280.1.
- Pyruvate [extracellular space] <-> Pyruvate [periplasm]. Pyruvate transport via diffusion (extracellular to periplasm), encoded by WP_048385280.1 or WP_048386811.1 or WP_048388151.1.
- Quinate [extracellular space] <-> Quinate [periplasm]. Quinate transport via diffusion (extracellular to periplasm), encoded by WP_048385280.1.
- Raffinose [extracellular space] <-> Raffinose [periplasm]. Raffinose transport transport via diffusion extracellular to periplasm, encoded by WP_048385280.1 or WP_048386014.1.
- D-Ribose [extracellular space] <-> D-Ribose [periplasm]. Ribose transport via diffusion (extracellular to periplasm), encoded by WP_048385280.1.
- L-Serine [extracellular space] <-> L-Serine [periplasm]. L-serine transport via diffusion (extracellular to periplasm), encoded by WP_048385280.1.
- Sulfite [extracellular space] <-> Sulfite [periplasm]. Sulfite transport via diffusion (extracellular to periplasm), encoded by WP_048385280.1 or WP_048386811.1 or WP_048388151.1.
- Sulfate [extracellular space] <-> Sulfate [periplasm]. Sulfate transport via diffusion (extracellular to periplasm), encoded by WP_048385280.1 or WP_048386811.1 or WP_048388151.1.
- Spermidine [extracellular space] <-> Spermidine [periplasm]. Spermidine transport via diffusion (extracellular to periplasm), encoded by WP_048385280.1.
- Succinate [extracellular space] <-> Succinate [periplasm]. Succinate transport via diffusion (extracellular to periplasm), encoded by WP_048385280.1.
- Sucrose [extracellular space] <-> Sucrose [periplasm]. Sucrose transport transport via diffusion (extracellular to periplasm), encoded by WP_048385280.1.
- D-tartrate [extracellular space] <-> D-tartrate [periplasm]. D-tartrate transport via diffusion (extracellular to periplasm), encoded by WP_048385280.1.
- Taurine [extracellular space] <-> Taurine [periplasm]. Taurine transport via diffusion (extracellular to periplasm), encoded by WP_048385280.1 or WP_048386811.1 or WP_048388151.1.
- Tetrathionate [extracellular space] <-> Tetrathionate [periplasm]. Tetrathionate transport via diffusion extracellular to periplasm, encoded by WP_048386014.1.
- Thymidine [extracellular space] <-> Thymidine [periplasm]. Thymidine transport via diffusion (extracellular to periplasm), encoded by WP_048385280.1.
- Thiamin [extracellular space] <-> Thiamin [periplasm]. Thiamine transport via diffusion (extracellular to periplasm), encoded by WP_048385280.1.
- L-Threonine [extracellular space] <-> L-Threonine [periplasm]. L-threonine transport via diffusion (extracellular to periplasm), encoded by WP_048385280.1.
- Trimethylamine N-oxide [extracellular space] <-> Trimethylamine N-oxide [periplasm]. Trimethylamine N-oxide transport via diffusion (extracellular to periplasm), encoded by WP_048385280.1.
- Trimethylamine [extracellular space] <-> Trimethylamine [periplasm]. Trimethylamine transport via diffusion (extracellular to periplasm), encoded by WP_048385280.1.
- Trehalose [extracellular space] <-> Trehalose [periplasm]. Trehalose transport via diffusion (extracellular to periplasm), encoded by WP_048385280.1.
- L-Tryptophan [extracellular space] <-> L-Tryptophan [periplasm]. L-tryptophan transport via diffusion (extracellular to periplasm), encoded by WP_048385280.1.
- Thiosulfate [extracellular space] <-> Thiosulfate [periplasm]. Thiosulfate transport via diffusion (extracellular to periplasm), encoded by WP_048385280.1 or WP_048386811.1 or WP_048388151.1.
- Tetracycline [extracellular space] <-> Tetracycline [periplasm]. Tetracycline transport via diffusion (extracellular to periplasm), encoded by WP_048385280.1.
- L-Tyrosine [extracellular space] <-> L-Tyrosine [periplasm]. L-tyrosine transport via diffusion (extracellular to periplasm), encoded by WP_048385280.1.
- Urea [extracellular space] <-> Urea [periplasm]. Urea transport via diffusion (extracellular to periplasm), encoded by WP_048385280.1.
- L-Valine [extracellular space] <-> L-Valine [periplasm]. L-valine transport via diffusion (extracellular to periplasm), encoded by WP_048385280.1 or WP_048386811.1 or WP_048388151.1.
- Xanthine [extracellular space] <-> Xanthine [periplasm]. Xanthine transport via diffusion (extracellular to periplasm), encoded by WP_048385280.1.
- Xanthosine [extracellular space] <-> Xanthosine [periplasm]. Xanthosine transport via diffusion (extracellular to periplasm), encoded by WP_048385280.1.
- Zinc [extracellular space] <-> Zinc [periplasm]. Zinc (Zn+2) transport via diffusion (extracellular to periplasm), encoded by WP_048385280.1 or WP_048386811.1 or WP_048388151.1.

Genes: WP_048385280.1, WP_048386014.1, WP_048386811.1, WP_048388151.1, WP_048383483.1, WP_048384801.1